5-phospho-alpha-D-ribose 1-diphosphate biosynthesis in Microbacterium telephonicum

Class: Metabolic intermediate biosynthesis. Proteins placed by automatic annotation (unreviewed entries).

Sub-pathway: 5-phospho-alpha-D-ribose 1-diphosphate from D-ribose 5-phosphate (route I)
Step 1 of 1: ribose-phosphate diphosphokinase (EC 2.7.6.1). Genes: prs (C7474_1096, A0A498C2U1)
  D-ribose 5-phosphate + ATP = 5-phospho-alpha-D-ribose 1-diphosphate + AMP + H(+) [RHEA:15609]
